Organism: Vigna radiata
Source: PlantRegMap
Method: promoter scan with the factor's binding motif, no further support

Genes with the motif in their promoter (69):
Vradi06g11390, Vradi0184s00240, Vradi02g04900, Vradi02g09950, Vradi07g00400, Vradi03g00180, Vradi06g11340, Vradi0320s00080, Vradi02g13690, Vradi08g15320, Vradi06g08560, Vradi08g11190, Vradi08g04360, Vradi0656s00030, Vradi05g00620, Vradi10g07110, Vradi0234s00320, Vradi10g05200, Vradi0051s00590, Vradi01g05370, Vradi08g12670, Vradi07g16860, Vradi02g14290, Vradi06g02290, Vradi07g04880,
Vradi0048s00480, Vradi0441s00060, Vradi0073s00090, Vradi10g05190, Vradi07g29440, Vradi08g20780, Vradi0394s00040, Vradi07g08010, Vradi08g07840, Vradi08g01270, Vradi03g04700, Vradi08g21880, Vradi07g21370, Vradi0154s00200, Vradi08g17830, Vradi06g07030, Vradi11g01710, Vradi0184s00340, Vradi05g15880, Vradi09g07510, Vradi11g06000, Vradi04g00970, Vradi03g08730, Vradi09g08400, Vradi09g02610,
Vradi08g21390, Vradi10g13090, Vradi01g04770, Vradi06g03820, Vradi03g03640, Vradi08g00060, Vradi10g04620, Vradi06g10170, Vradi02g02300, Vradi08g04030, Vradi09g06680, Vradi09g09730, Vradi11g11470, Vradi0160s00330, Vradi06g12050, Vradi10g02790, Vradi01g11450, Vradi0304s00110, Vradi08g07640

Regulon: Vradi0456s00020 targets
